A KEGG organism pathway
Organism: Candidatus Kinetoplastidibacterium galati (Prokaryotes > Bacteria > Betaproteobacteria > Kinetoplastidibacterium)
Projected from a reference pathway through KEGG orthologs, so not all of it need apply to this organism.

Reaction sequence 1 (genes listed for only part of it):
Step 1: D-Glyceraldehyde 3-phosphate + Pyruvate <=> 1-Deoxy-D-xylulose 5-phosphate. Pyruvate + D-Glyceraldehyde 3-phosphate <=> 1-Deoxy-D-xylulose 5-phosphate + CO2 (R05636, EC 2.2.1.7). Catalysed by 1-deoxy-D-xylulose-5-phosphate synthase: ST1E_0707.
Step 2: 1-Deoxy-D-xylulose 5-phosphate => 2-C-Methyl-D-erythritol 4-phosphate. 2-C-Methyl-D-erythritol 4-phosphate + NADP+ <=> 1-Deoxy-D-xylulose 5-phosphate + NADPH + H+ (R05688, EC 1.1.1.267). Catalysed by 1-deoxy-D-xylulose-5-phosphate reductoisomerase: ST1E_0637.
Step 3: 2-C-Methyl-D-erythritol 4-phosphate => 4-(Cytidine 5'-diphospho)-2-C-methyl-D-erythritol. 2-C-Methyl-D-erythritol 4-phosphate + CTP <=> 4-(Cytidine 5'-diphospho)-2-C-methyl-D-erythritol + Diphosphate (R05633, EC 2.7.7.60). Catalysed by 2-C-methyl-D-erythritol 4-phosphate cytidylyltransferase: ST1E_0860.
Step 4: 4-(Cytidine 5'-diphospho)-2-C-methyl-D-erythritol => 2-Phospho-4-(cytidine 5'-diphospho)-2-C-methyl-D-erythritol. 4-(Cytidine 5'-diphospho)-2-C-methyl-D-erythritol + ATP <=> 2-Phospho-4-(cytidine 5'-diphospho)-2-C-methyl-D-erythritol + ADP (R05634, EC 2.7.1.148). Catalysed by 4-diphosphocytidyl-2-C-methyl-D-erythritol kinase: ST1E_0350.
Step 5: 2-Phospho-4-(cytidine 5'-diphospho)-2-C-methyl-D-erythritol => 2-C-Methyl-D-erythritol 2,4-cyclodiphosphate. 2-Phospho-4-(cytidine 5'-diphospho)-2-C-methyl-D-erythritol <=> 2-C-Methyl-D-erythritol 2,4-cyclodiphosphate + CMP (R05637, EC 4.6.1.12). Catalysed by 2-C-methyl-D-erythritol 2,4-cyclodiphosphate synthase: ST1E_0859.
Step 6: 2-C-Methyl-D-erythritol 2,4-cyclodiphosphate => 1-Hydroxy-2-methyl-2-butenyl 4-diphosphate. 2-C-Methyl-D-erythritol 2,4-cyclodiphosphate + 2 Reduced ferredoxin <=> 1-Hydroxy-2-methyl-2-butenyl 4-diphosphate + H2O + 2 Oxidized ferredoxin (R08689, EC 1.17.7.1). Catalysed by (E)-4-hydroxy-3-methylbut-2-enyl-diphosphate synthase: ST1E_0732. Alternatively: 1-Hydroxy-2-methyl-2-butenyl 4-diphosphate + H2O + Oxidized flavodoxin <=> 2-C-Methyl-D-erythritol 2,4-cyclodiphosphate + Reduced flavodoxin (R10859, EC 1.17.7.3). Catalysed by (E)-4-hydroxy-3-methylbut-2-enyl-diphosphate synthase: ST1E_0732.
Step 7: 1-Hydroxy-2-methyl-2-butenyl 4-diphosphate => Isopentenyl diphosphate. 1-Hydroxy-2-methyl-2-butenyl 4-diphosphate + 2 Reduced ferredoxin + 2 H+ <=> Isopentenyl diphosphate + 2 Oxidized ferredoxin + H2O (R05884, EC 1.17.7.4). Catalysed by 4-hydroxy-3-methylbut-2-en-1-yl diphosphate reductase: ST1E_0754.
Step 8: Isopentenyl diphosphate <=> Dimethylallyl diphosphate. Reaction R01123. No gene is listed for this step.

Reaction sequence 2 (genes listed for only part of it):
Step 1: Dimethylallyl diphosphate + Isopentenyl diphosphate => Geranyl diphosphate. Dimethylallyl diphosphate + Isopentenyl diphosphate <=> Diphosphate + Geranyl diphosphate (R01658, EC 2.5.1.1). Catalysed by farnesyl diphosphate synthase: ST1E_0708.
Step 2: Geranyl diphosphate + Isopentenyl diphosphate => trans,trans-Farnesyl diphosphate. Geranyl diphosphate + Isopentenyl diphosphate <=> Diphosphate + trans,trans-Farnesyl diphosphate (R02003, EC 2.5.1.10). Catalysed by farnesyl diphosphate synthase: ST1E_0708.
Step 3: trans,trans-Farnesyl diphosphate + Isopentenyl diphosphate => Geranylgeranyl diphosphate. Reaction R02061. No gene is listed for this step.

Further reactions:
  trans-Anhydromevalonate 5-phosphate => Isopentenyl phosphate. trans-Anhydromevalonate 5-phosphate <=> Isopentenyl phosphate + CO2 (R12895, EC 4.1.1.126). Catalysed by flavin prenyltransferase: ST1E_0320.
  1-Hydroxy-2-methyl-2-butenyl 4-diphosphate => Dimethylallyl diphosphate. Dimethylallyl diphosphate + 2 Oxidized ferredoxin + H2O <=> 1-Hydroxy-2-methyl-2-butenyl 4-diphosphate + 2 Reduced ferredoxin + 2 H+ (R08210, EC 1.17.7.4). Catalysed by 4-hydroxy-3-methylbut-2-en-1-yl diphosphate reductase: ST1E_0754.
  trans,trans-Farnesyl diphosphate => di-trans,poly-cis-Undecaprenyl diphosphate. trans,trans-Farnesyl diphosphate + 8 Isopentenyl diphosphate <=> di-trans,poly-cis-Undecaprenyl diphosphate + 8 Diphosphate (R06447, EC 2.5.1.31). Catalysed by undecaprenyl diphosphate synthase: ST1E_0633.
  trans,trans-Farnesyl diphosphate => all-trans-Octaprenyl diphosphate. trans,trans-Farnesyl diphosphate + 5 Isopentenyl diphosphate <=> all-trans-Octaprenyl diphosphate + 5 Diphosphate (R09248, EC 2.5.1.90). Catalysed by octaprenyl-diphosphate synthase: ST1E_0060.

This pathway is Terpenoid backbone biosynthesis - Candidatus Kinetoplastidibacterium galati.
KEGG pathway kga00900
Class: Metabolism > Metabolism of terpenoids and polyketides

Terpenoids, also known as isoprenoids, are a large class of natural products consisting of isoprene (C5) units. There are two biosynthetic pathways, the mevalonate pathway and the non-mevalonate pathway or the MEP/DOXP pathway, for the terpenoid building blocks: isopentenyl diphosphate (IPP) and dimethylallyl diphosphate (DMAPP). The action of prenyltransferases then generates higher-order building blocks: geranyl diphosphate (GPP), farsenyl diphosphate (FPP), and geranylgeranyl diphosphate (GGPP), which are the precursors of monoterpenoids (C10), sesquiterpenoids (C15), and diterpenoids (C20), respectively. Condensation of these building blocks gives rise to the precursors of sterols (C30) and carotenoids (C40). The MEP/DOXP pathway is absent in higher animals and fungi, but in green plants the MEP/DOXP and mevalonate pathways co-exist in separate cellular compartments. The MEP/DOXP pathway, operating in the plastids, is responsible for the formation of essential oil monoterpenes and linalyl acetate, some sesquiterpenes, diterpenes, and carotenoids and phytol. The mevalonate pathway, operating in the cytosol, gives rise to triterpenes, sterols, and most sesquiterpenes.
